A KEGG organism pathway
Organism: Providencia alcalifaciens (Prokaryotes > Bacteria > Enterobacteria > Providencia)
Genes are placed on KEGG's reference pathway by orthology. The organism may not use every step.

Reaction sequence 1 (genes listed for only part of it)
1) Acetyl-CoA + Oxaloacetate <=> Citrate. Citrate + CoA <=> Acetyl-CoA + H2O + Oxaloacetate (R00351, EC 2.3.3.1, 2.3.3.5). Catalysed by citrate synthase: gltA (CO695_18530); 2-methylcitrate synthase: CO695_10310.
2) Citrate <=> cis-Aconitate. Citrate <=> cis-Aconitate + H2O (R01325, EC 4.2.1.3). Catalysed by aconitate hydratase 2 / 2-methylisocitrate dehydratase: acnB (CO695_10110); aconitate hydratase A / 2-methylisocitrate dehydratase: acnA (CO695_14335).
3) cis-Aconitate <=> Isocitrate. Isocitrate <=> cis-Aconitate + H2O (R01900, EC 4.2.1.3). Catalysed by aconitate hydratase 2 / 2-methylisocitrate dehydratase: acnB; aconitate hydratase A / 2-methylisocitrate dehydratase: acnA.
4) Isocitrate => Glyoxylate. Isocitrate <=> Succinate + Glyoxylate (R00479, EC 4.1.3.1). Catalysed by isocitrate/methylisocitrate lyase: CO695_02770.
5) Acetyl-CoA + Glyoxylate => (S)-Malate. Reaction R00472 or R00473 then R10612. No gene is listed for this step.
6) (S)-Malate <=> Oxaloacetate. (S)-Malate + NAD+ <=> Oxaloacetate + NADH + H+ (R00342, EC 1.1.1.37). Catalysed by malate dehydrogenase: CO695_06180.

Further reactions
  Propanoyl-CoA => (S)-Methylmalonyl-CoA. ATP + Propanoyl-CoA + HCO3- <=> ADP + Orthophosphate + (S)-Methylmalonyl-CoA (R01859, EC 6.4.1.3). Catalysed by acetyl-CoA/propionyl-CoA/long-chain acyl-CoA carboxylase, biotin carboxylase, biotin carboxyl carrier protein: CO695_12255.
  2-Phosphoglycolate => Glycolate. 2-Phosphoglycolate + H2O <=> Glycolate + Orthophosphate (R01334, EC 3.1.3.18). Catalysed by phosphoglycolate phosphatase: CO695_04350.
  Hydrogen peroxide => Oxygen. 2 Hydrogen peroxide <=> Oxygen + 2 H2O (R00009, EC 1.11.1.6). Catalysed by catalase: CO695_11880.
  Glycine => L-Serine. 5,10-Methylenetetrahydrofolate + Glycine + H2O <=> Tetrahydrofolate + L-Serine (R00945, EC 2.1.2.1). Catalysed by glycine hydroxymethyltransferase: CO695_11145.
  Hydroxypyruvate => D-Glycerate. D-Glycerate + NAD+ <=> Hydroxypyruvate + NADH + H+ (R01388, EC 1.1.1.81). Catalysed by glyoxylate/hydroxypyruvate reductase: CO695_15325.
  Hydroxypyruvate => D-Glycerate. D-Glycerate + NADP+ <=> Hydroxypyruvate + NADPH + H+ (R01392, EC 1.1.1.79, 1.1.1.81). Catalysed by glyoxylate/hydroxypyruvate reductase: CO695_15325.
  Glycine => Ammonia. Glycine + Tetrahydrofolate + NAD+ <=> 5,10-Methylenetetrahydrofolate + Ammonia + CO2 + NADH + H+ (R01221, EC 1.4.1.27). Catalysed by glycine cleavage system P protein (glycine dehydrogenase): CO695_10200; dihydrolipoyl dehydrogenase: lpdA (CO695_10090); glycine cleavage system T protein (aminomethyltransferase): gcvT (CO695_10190); glycine cleavage system H protein: gcvH (CO695_10195).
  Formate <=> CO2. Formate + NAD+ <=> H+ + CO2 + NADH (R00519, EC 1.17.1.9). Catalysed by formate dehydrogenase major subunit: CO695_04740, fdnG (CO695_04745); formate dehydrogenase iron-sulfur subunit: fdxH (CO695_04750); formate dehydrogenase subunit gamma: CO695_04755.
  Glycolate <=> Glyoxylate. Glycolate + NADP+ <=> Glyoxylate + NADPH + H+ (R00465, EC 1.1.1.79). Catalysed by glyoxylate/hydroxypyruvate reductase: CO695_15325.
  L-Glutamate => L-Glutamine. ATP + L-Glutamate + Ammonia <=> ADP + Orthophosphate + L-Glutamine (R00253, EC 6.3.1.2). Catalysed by glutamine synthetase: glnA (CO695_03410).
  D-Glycerate => 2-Phospho-D-glycerate. D-Glycerate + ATP <=> 2-Phospho-D-glycerate + ADP (R08572, EC 2.7.1.165). Catalysed by glycerate 2-kinase: CO695_06995.
  Acetate => Acetyl-CoA. ATP + Acetate + CoA <=> AMP + Diphosphate + Acetyl-CoA (R00235, EC 6.2.1.1). Catalysed by acetyl-CoA synthetase: acs (CO695_04385).
  4-Hydroxy-2-oxoglutarate <=> Pyruvate + Glyoxylate (R00470, EC 4.1.3.42). Catalysed by 2-dehydro-3-deoxyphosphogluconate aldolase / (4S)-4-hydroxy-2-oxoglutarate aldolase: CO695_02760.
  N-Formylderivatives => Formate. 10-Formyltetrahydrofolate + H2O <=> Formate + Tetrahydrofolate (R00944, EC 3.5.1.10). Catalysed by formyltetrahydrofolate deformylase: purU (CO695_14125).
  meso-Tartaric acid <=> 2-Hydroxy-3-oxosuccinate. meso-Tartaric acid + NAD+ <=> 2-Hydroxy-3-oxosuccinate + NADH + H+ (R02545, EC 1.1.1.93). Catalysed by tartrate dehydrogenase/decarboxylase / D-malate dehydrogenase: CO695_01840.
  (R,R)-Tartaric acid <=> 2-Hydroxy-3-oxosuccinate. (R,R)-Tartaric acid + NAD+ <=> 2-Hydroxy-3-oxosuccinate + NADH + H+ (R06180, EC 1.1.1.93). Catalysed by tartrate dehydrogenase/decarboxylase / D-malate dehydrogenase: CO695_01840.

Other genes on the map
  CO695_02775: malate synthase

The pathway described above: Glyoxylate and dicarboxylate metabolism - Providencia alcalifaciens
KEGG pathway pala00630
Class: Metabolism > Carbohydrate metabolism

Modules complete in this genome
  Glyoxylate cycle (M00012)
  Glycine cleavage system (M00621)
